L-homocysteine biosynthesis in Roseateles toxinivorans

Class: Amino-acid biosynthesis. Proteins placed by automatic annotation (unreviewed entries).

Sub-pathway: L-homocysteine from S-adenosyl-L-homocysteine
Step 1 of 1: adenosylhomocysteinase (EC 3.13.2.1). Genes: ahcY (DES47_10814, A0A4V3CSW6)
  S-adenosyl-L-homocysteine + H2O = L-homocysteine + adenosine [RHEA:21708]
